A pathway in Gallus gallus.

Steps of the pathway (the order is not curated; it follows the arrows of the diagram):
1. SIRT3 leads to (PRKAB1, PRKAB2, PRKAA1, PRKAA2)
2. SIRT3 leads to CREB1
3. CREB1 leads to PPARGC1A
4. PPARGC1A leads to PPARGC1A
5. (PRKAG3, PRKAG1, PRKAG2) leads to PPARGC1A
6. CAMK2G leads to (MEF2D, MEF2A, MEF2B, MEF2C)
7. (MEF2D, MEF2A, MEF2B, MEF2C) binds CREB1:PPARGC1A:ATF2 complex
8. (MEF2D, MEF2A, MEF2B, MEF2C) binds PPARGC1A
9. PPARGC1A leads to ESRRA
10. ESRRA leads to PPARGC1A
11. ESRRA leads to Unknown transcription factors
12. Unknown transcription factors -> GABPA (transcription/translation)
13. GABPA leads to PPARGC1A
14. GABPA binds PPARGC1A
15. MAPK14 inhibits MYBBP1A
16. MAPK14 leads to (MEF2D, MEF2A, MEF2B, MEF2C)
17. MYBBP1A inhibits CREB1:PPARGC1A:ATF2 complex
18. MYBBP1A leads to CREB1:PPARGC1A:ATF2 complex
19. MYBBP1A leads to (MEF2D, MEF2A, MEF2B, MEF2C)
20. PPARGC1A leads to PPARGC1A (catalysed by GSK3B)
21. (PPP3CA, PPP3R1, PPP3CB, PPP3CC, PPP3R2) leads to (MEF2D, MEF2A, MEF2B, MEF2C)
22. FOXO3 leads to FOXO3
23. FOXO3 leads to Muscular atrophy
24. SIRT1 leads to PPARGC1A (also taking part, side not shown in the drawing: Acetyl)
25. ATF2 -> PPARGC1A (transcription/translation)
26. CAMK4 leads to CREB1
27. PPARGC1A inhibits FOXO3
28. PPARGC1A -- FOXO1
29. HDAC1 leads to HDAC1 (catalysed by CAMK4)
30. HDAC1 inhibits (MEF2D, MEF2A, MEF2B, MEF2C)
31. Unknown transcription factors -> (TFB1M, TFB2M, TFAM) (transcription/translation)
32. Unknown transcription factors -> NRF1 (transcription/translation)
33. NRF1 binds PPARGC1A
34. NRF1 binds PPRC1
35. Unknown transcription factors -> (TFAM, TFB2M, TFB1M) (transcription/translation)
36. Unknown transcription factors -> (TFB1M, TFB2M) (transcription/translation)
37. EP300:PPARG:PPARGC1A:MED1:NCOA1 complex -> Transcription nuclear encoded genes (transcription/translation)
38. PPARA:PPARD complex -> UCP3 (transcription/translation)
39. PPARGC1A -> Post-transcriptional modification (transcription/translation) (promoted by PRMT1)
40. Unknown Transcription Factors -> UCP2 (transcription/translation)
41. PPARG:RXRA:PPARA:PPARGC1A complex -> Genes of mitochondrial fatty acid oxidation enzymes (transcription/translation)
42. Unknown transcription factors -> PPARGC1A (transcription/translation)

Also drawn, without a connecting line: PPARGC1A; PPARGC1B; PPARA; PPARD; PPARG

Gene products (44): PPARG, TFAM, PPP3CA, PPARGC1A, PPARA, PPP3R1, PPP3CB, PRKAG3, EP300, GSK3B, PRKAB1, RXRA, PPARD, TFB1M, MEF2D, CREB1, PRKAB2, TFB2M, NRF1, PRKAA1, MAPK14, MEF2A, FOXO1, GABPA, HDAC1, MEF2B, MYBBP1A, FOXO3, PRKAG1, ATF2, CAMK4, MEF2C, PPRC1, MED1, PPP3CC, SIRT1, UCP3, PPARGC1B, CAMK2G, PRMT1, SIRT3, PRKAG2, PRKAA2, NCOA1

Small molecules: Acetyl (CHEBI:40574)

This is the pathway: Energy metabolism
Organism: Gallus gallus. WikiPathways WP1541.
This pathway was inferred from Homo sapiens pathway WP1541.gpml (WP1541_r141630) with a 85.0% conversion rate.
Classified as: energy metabolic pathway

"The PPARGC1A protein is a transcriptional coactivator that regulates the genes involved in energy metabolism. This protein interacts with the nuclear receptor PPARG, which permits the interaction of this protein with multiple transcription factors. This protein can interact with, and regulate the activities of, cAMP response element binding protein (CREB) and nuclear respiratory factors (NRFs). It provides a direct link between external physiological stimuli and the regulation of mitochondrial  biogenesis, and is a major factor that regulates muscle fiber type determination. This protein may be also involved in controlling blood pressure, regulating cellular cholesterol homoeostasis, and the development of obesity." 
Description source: Wikipedia

Proteins on this pathway have targeted assays available via the CPTAC Assay Portal

Diagram labels: CYTOPLASM; NUCLEUS; Imported to mitochondria; Pre-initiation complex
Notes on components:
- Acetyl: Changed ID to acetyl leaving group.